Tetrahydrofolate biosynthesis in Leucobacter massiliensis

Class: Cofactor biosynthesis. Proteins placed by automatic annotation (unreviewed entries).

Sub-pathway: 2-amino-4-hydroxy-6-hydroxymethyl-7,8-dihydropteridine diphosphate from 7,8-dihydroneopterin triphosphate
Step 4 of 4: 2-amino-4-hydroxy-6-hydroxymethyldihydropteridine diphosphokinase (EC 2.7.6.3). Genes: B4915_00655 (A0A2S9QSR3)
  6-hydroxymethyl-7,8-dihydropterin + ATP = (7,8-dihydropterin-6-yl)methyl diphosphate + AMP + H(+) [RHEA:11412]

Sub-pathway: 7,8-dihydrofolate from 2-amino-4-hydroxy-6-hydroxymethyl-7,8-dihydropteridine diphosphate and 4-aminobenzoate
Step 1 of 2: dihydropteroate synthase (EC 2.5.1.15); dihydroneopterin aldolase (EC 4.1.2.25). Genes: B4915_00660 (A0A2S9QSP1)
  (7,8-dihydropterin-6-yl)methyl diphosphate + 4-aminobenzoate = 7,8-dihydropteroate + diphosphate [RHEA:19949]
  7,8-dihydroneopterin = 6-hydroxymethyl-7,8-dihydropterin + glycolaldehyde [RHEA:10540]

Sub-pathway: 5,6,7,8-tetrahydrofolate from 7,8-dihydrofolate
Step 1 of 1: dihydrofolate reductase (EC 1.5.1.3). Genes: B4915_07485 (A0A2S9QMC1)
  (6S)-5,6,7,8-tetrahydrofolate + NADP(+) = 7,8-dihydrofolate + NADPH + H(+) [RHEA:15009]
